Organism: Trametes cinnabarina. Proteins placed by automatic annotation (unreviewed entries).

Other members. Genes: BN946_scf184652.g50 (A0A060S8L4)

Pathway: 7,8-dihydroneopterin triphosphate biosynthesis (cofactor biosynthesis) in Trametes cinnabarina.
